Organism: Cnuibacter physcomitrellae. Proteins placed by automatic annotation (unreviewed entries).

Sub-pathway: IMP from 5-formamido-1-(5-phospho-D-ribosyl)imidazole-4-carboxamide
Step 1 of 1: IMP cyclohydrolase (EC 3.5.4.10); phosphoribosylaminoimidazolecarboxamide formyltransferase (EC 2.1.2.3). Genes: purH (B5808_05080, A0A1X9LNF9)
  IMP + H2O = 5-formamido-1-(5-phospho-D-ribosyl)imidazole-4-carboxamide [RHEA:18445]
  (6R)-10-formyltetrahydrofolate + 5-amino-1-(5-phospho-beta-D-ribosyl)imidazole-4-carboxamide = 5-formamido-1-(5-phospho-D-ribosyl)imidazole-4-carboxamide + (6S)-5,6,7,8-tetrahydrofolate [RHEA:22192]

Sub-pathway: N(1)-(5-phospho-D-ribosyl)glycinamide from 5-phospho-alpha-D-ribose 1-diphosphate
Step 1 of 2: amidophosphoribosyltransferase (EC 2.4.2.14). Genes: purF (B5808_14840, A0A1X9LML6)
  5-phospho-beta-D-ribosylamine + L-glutamate + diphosphate = 5-phospho-alpha-D-ribose 1-diphosphate + L-glutamine + H2O [RHEA:14905]
Step 2 of 2: phosphoribosylamine--glycine ligase (EC 6.3.4.13). Genes: purD (B5808_14650, A0A1X9LM88)
  5-phospho-beta-D-ribosylamine + glycine + ATP = N(1)-(5-phospho-beta-D-ribosyl)glycinamide + ADP + phosphate + H(+) [RHEA:17453]

Sub-pathway: N(2)-formyl-N(1)-(5-phospho-D-ribosyl)glycinamide from N(1)-(5-phospho-D-ribosyl)glycinamide (10-formyl THF route)
Step 1 of 1: phosphoribosylglycinamide formyltransferase 1 (EC 2.1.2.2). Genes: purN (B5808_05075, A0A1X9LRZ8)
  N(1)-(5-phospho-beta-D-ribosyl)glycinamide + (6R)-10-formyltetrahydrofolate = N(2)-formyl-N(1)-(5-phospho-beta-D-ribosyl)glycinamide + (6S)-5,6,7,8-tetrahydrofolate + H(+) [RHEA:15053]

Sub-pathway: 5-amino-1-(5-phospho-D-ribosyl)imidazole from N(2)-formyl-N(1)-(5-phospho-D-ribosyl)glycinamide
Step 1 of 2: phosphoribosylformylglycinamidine synthase (EC 6.3.5.3). Genes: purS (B5808_15120, A0A1X9LMF8), purL (B5808_16235, A0A1X9LQK4)
  N(2)-formyl-N(1)-(5-phospho-beta-D-ribosyl)glycinamide + L-glutamine + ATP + H2O = 2-formamido-N(1)-(5-O-phospho-beta-D-ribosyl)acetamidine + L-glutamate + ADP + phosphate + H(+) [RHEA:17129]
Step 1 of 2: phosphoribosylformylglycinamidine synthase (EC 6.3.5.3); glutaminase (EC 3.5.1.2). Genes: purQ (B5808_15125, A0A1X9LMR7)
  N(2)-formyl-N(1)-(5-phospho-beta-D-ribosyl)glycinamide + L-glutamine + ATP + H2O = 2-formamido-N(1)-(5-O-phospho-beta-D-ribosyl)acetamidine + L-glutamate + ADP + phosphate + H(+) [RHEA:17129]
  L-glutamine + H2O = L-glutamate + NH4(+) [RHEA:15889]
Step 2 of 2: phosphoribosylformylglycinamidine cyclo-ligase (EC 6.3.3.1). Genes: purM (B5808_14810, A0A1X9LQX9)
  2-formamido-N(1)-(5-O-phospho-beta-D-ribosyl)acetamidine + ATP = 5-amino-1-(5-phospho-beta-D-ribosyl)imidazole + ADP + phosphate + H(+) [RHEA:23032]

Sub-pathway: 5-amino-1-(5-phospho-D-ribosyl)imidazole-4-carboxylate from 5-amino-1-(5-phospho-D-ribosyl)imidazole (N5-CAIR route)
Step 1 of 2: 5-(carboxyamino)imidazole ribonucleotide synthase (EC 6.3.4.18). Genes: purK (B5808_12875, A0A1X9LLG0)
  5-amino-1-(5-phospho-beta-D-ribosyl)imidazole + hydrogencarbonate + ATP = 5-carboxyamino-1-(5-phospho-D-ribosyl)imidazole + ADP + phosphate + 2 H(+) [RHEA:19317]
Step 2 of 2: 5-(carboxyamino)imidazole ribonucleotide mutase (EC 5.4.99.18). Genes: purE (B5808_12870, A0A1X9LNJ3)
  5-carboxyamino-1-(5-phospho-D-ribosyl)imidazole + H(+) = 5-amino-1-(5-phospho-D-ribosyl)imidazole-4-carboxylate [RHEA:13193]

Sub-pathway: 5-amino-1-(5-phospho-D-ribosyl)imidazole-4-carboxamide from 5-amino-1-(5-phospho-D-ribosyl)imidazole-4-carboxylate
Step 1 of 2: phosphoribosylaminoimidazolesuccinocarboxamide synthase (EC 6.3.2.6). Genes: purC (B5808_14655, A0A1X9LM82)
  5-amino-1-(5-phospho-D-ribosyl)imidazole-4-carboxylate + L-aspartate + ATP = (2S)-2-[5-amino-1-(5-phospho-beta-D-ribosyl)imidazole-4-carboxamido]succinate + ADP + phosphate + 2 H(+) [RHEA:22628]

Sub-pathway: formate from 10-formyl-5,6,7,8-tetrahydrofolate
Step 1 of 1: formyltetrahydrofolate deformylase (EC 3.5.1.10). Genes: purU (B5808_05195, A0A1X9LQ24)
  (6R)-10-formyltetrahydrofolate + H2O = (6S)-5,6,7,8-tetrahydrofolate + formate + H(+) [RHEA:19833]

Pathway: IMP biosynthesis via de novo pathway (purine metabolism) in Cnuibacter physcomitrellae.
